DNA damage response > base excision repair (BER) > flap structure-specific endonuclease (FEN1)
Magnolia biondii, MapMan bin assignment (PLAZA 5.0)

Identifier: 14.5.8
Parent bin: DNA damage response > base excision repair (BER)

Genes assigned to this bin (1):
- MBI18_g03859_MAGBIO
